Nf1
Organism: Rattus norvegicus (translated from human by orthology)
Identifier: A0A0G2JWL3

Regulation collected from pathway and interaction resources:
1. A0A8I6A4X6 activates Nf1 [HINT, SIGNOR; PMID 26635368, 27313208, 32697994]
2. Prkca acts on Nf1 [NetworKIN, PhosphoSite, iPTMnet; PMID 17570479, 26490262]
3. A0A8I6AAL1 inhibits Nf1 [SIGNOR; PMID 23136067]
4. Spi1 acts on Nf1 [SPIKE; PMID 17200120]
5. Sp1 (Transcription factor Sp1) induces transcription of Nf1 [ExTRI, TFactS, TRRUST, DoRothEA confidence D; PMID 10082137, 10435592, 11145742, 11433027, 12234688, 12568725, 14647436, 18342022, 18440323, 2403642, 8065328, 8089200, 9287317]
6. A0A0G2JSI8 induces transcription of Nf1 [ExTRI, HTRIdb; PMID 8887629, 20610535]
7. A0A8I6AJP7 induces transcription of Nf1 [ExTRI, HOCOMOCO, NTNU.Curated, TRRUST, DoRothEA confidence A; PMID 15371411, 17200120]
8. Creb1 (Cyclic AMP-responsive element-binding protein 1) induces transcription of Nf1 [ExTRI, HOCOMOCO, JASPAR, NTNU.Curated, RegNetwork, TRED, TRRUST, DoRothEA confidence A; PMID 10435592, 11175282]
9. A0A8I5ZMQ8 induces transcription of Nf1 [ExTRI, PAZAR, TRRUST, DoRothEA confidence A; PMID 21111075]
10. Ets2 induces transcription of Nf1 [ExTRI, NTNU.Curated; PMID 15988004]
11. Foxa1 induces transcription of Nf1 [PAZAR, TRRUST, DoRothEA confidence A; PMID 8495744]
12. Foxp3 regulates transcription of Nf1 [HTRIdb; PMID 20554955]
13. Gfi1 induces transcription of Nf1 [TRRUST, DoRothEA confidence D; PMID 14504408]
14. Runx1 represses transcription of Nf1 [ExTRI, TRRUST, DoRothEA confidence D; PMID 15988004]
15. Spi1 induces transcription of Nf1 [ExTRI, PAZAR; PMID 17200120]
16. Tbp represses transcription of Nf1 [ExTRI, NTNU.Curated, TRRUST, DoRothEA confidence D; PMID 15767669]
17. Tbpl1 induces transcription of Nf1 [ExTRI, NTNU.Curated, TRRUST, DoRothEA confidence D; PMID 15767669]
18. Twist1 represses transcription of Nf1 [SIGNOR, TRRUST, DoRothEA confidence D; PMID 19051271]
19. Twist2 (Twist-related protein 2) represses transcription of Nf1 [SIGNOR, TRRUST, DoRothEA confidence D; PMID 19051271]
20. Yy1 induces transcription of Nf1 [TRRUST, DoRothEA confidence D; PMID 15763658]
21. Binding partners, no direction known: App [HPRD, Lit-BM-17; PMID 16374483]; Sdc2 [HPRD, SPIKE, Wang; PMID 11356864, 17145710]